Pentose and glucuronate interconversion in Arenibacter aquaticus

Class: Carbohydrate metabolism. Proteins placed by automatic annotation (unreviewed entries).

Member: glucuronate isomerase (EC 5.3.1.12). Genes: uxaC (EHW67_01000, A0A430K803)
  D-glucuronate = D-fructuronate [RHEA:13049]
  aldehydo-D-galacturonate = keto-D-tagaturonate [RHEA:27702]
Member: mannonate dehydratase (EC 4.2.1.8). Genes: uxuA (EHW67_00955, A0A3S0IQA3), uxuA (EHW67_13775, A0A430K0T0)
  D-mannonate = 2-dehydro-3-deoxy-D-gluconate + H2O [RHEA:20097]
